Organism: Mus musculus (translated from human by orthology)

Regulation collected from pathway and interaction resources:
1. Ar (Androgen receptor) regulates transcription of [this gene product] [HTRIdb; PMID 20610535]

Target: Gpr61
Identifier: Q8C010
Protein name: G protein-coupled receptor 61